# Taurine and hypotaurine metabolism - Tunturiibacter empetritectus
KEGG pathway temp00430
Organism: Tunturiibacter empetritectus (Prokaryotes > Bacteria > Acidobacteriota > Tunturiibacter)
The steps and any description are KEGG's general ones. This genome's genes are matched to them by orthology.
Only part of this genome's gene assignments is listed here.
Class: Metabolism > Metabolism of other amino acids

## Reactions
* Taurine => 5-L-Glutamyl-taurine. (5-L-Glutamyl)-peptide + Taurine <=> Peptide + 5-L-Glutamyl-taurine (R01687, EC 2.3.2.2). Catalysed by gamma-glutamyltranspeptidase / glutathione hydrolase: ggt (RBB75_06810).
* L-Alanine <=> Pyruvate. L-Alanine + NAD+ + H2O <=> Pyruvate + Ammonia + NADH + H+ (R00396, EC 1.4.1.1). Catalysed by alanine dehydrogenase: ald (RBB75_12755).
